Organism: Bison bison bison. Proteins placed by automatic annotation (unreviewed entries).

Sub-pathway: N-acetylputrescine from putrescine
Step 1 of 1: diamine N-acetyltransferase (EC 2.3.1.57). Genes: SAT1 (A0A6P3HMH6)
  an alkane-alpha,omega-diamine + acetyl-CoA = an N-acetylalkane-alpha,omega-diamine + CoA + H(+) [RHEA:11116]
  spermidine + acetyl-CoA = N(1)-acetylspermidine + CoA + H(+) [RHEA:28150]
  spermine + acetyl-CoA = N(1)-acetylspermine + CoA + H(+) [RHEA:33099]

Pathway: putrescine degradation (amine and polyamine degradation) in Bison bison bison.
